Pyridoxal 5'-phosphate salvage in Erwinia mallotivora

Class: Cofactor metabolism. Proteins placed by automatic annotation (unreviewed entries).

Sub-pathway: pyridoxal 5'-phosphate from pyridoxal
Step 1 of 1: pyridoxal kinase (EC 2.7.1.35). Genes: pdxY (BG55_08355, A0A014MCZ8)
  pyridoxal + ATP = pyridoxal 5'-phosphate + ADP + H(+) [RHEA:10224]

Sub-pathway: pyridoxal 5'-phosphate from pyridoxine 5'-phosphate
Step 1 of 1: pyridoxal 5'-phosphate synthase (EC 1.4.3.5). Genes: pdxH (BG55_08345, A0A014PY89)
  pyridoxine 5'-phosphate + O2 = pyridoxal 5'-phosphate + H2O2 [RHEA:15149]
  pyridoxamine 5'-phosphate + O2 + H2O = pyridoxal 5'-phosphate + H2O2 + NH4(+) [RHEA:15817]
